Clusters of the STRING functional association network
Organism: Sutcliffiella horikoshii
Each line gives the genes, then the name.

GCA_001636495_00335, cydC, cydD, FZC76_19940, GCA_001636495_00384, GCA_001636495_00385, GCA_001636495_00386, GCA_001636495_00387, FZC76_22580, FZC75_21235, nuoA, nuoB, GCA_001636495_00851, nuoD, nuoH, nuoI, FZC76_05350, nuoK, nuoL, FZC76_05365, nuoN, FZC76_06645, FZC76_16550, FZC76_16555, FZC76_16560, FZC76_16565, FZC76_16570, GCA_001636495_01339, FZC76_16580, FZC76_16585, FZC76_09635, FZC76_09630, GCA_001636495_02100, FZC76_11825, B4U37_12715, FZC76_11835, FZC76_19010, GCA_001636495_02830, FZC76_00335, FZC76_00340, FZC76_01215, FZC76_01220, FZC76_01280, FZC76_02215, ctaG, ctaF, B4U37_09245, ctaD, coxB, ctaB, ctaA, FZC76_02715, GCA_001636495_03407, FZC76_17965, FZC76_13420 -> Electron transport chain, and Antiporter activity
GCA_001636495_00335, FZC76_19940, GCA_001636495_00384, GCA_001636495_00385, GCA_001636495_00386, GCA_001636495_00387, FZC76_22580, FZC75_21235, nuoA, nuoB, GCA_001636495_00851, nuoD, nuoH, nuoI, FZC76_05350, nuoK, nuoL, FZC76_05365, nuoN, FZC76_06645, FZC76_16550, FZC76_16555, FZC76_16560, FZC76_16565, FZC76_16570, GCA_001636495_01339, FZC76_16580, FZC76_16585, GCA_001636495_02100, FZC76_11825, B4U37_12715, FZC76_11835, FZC76_19010, FZC76_01215, FZC76_01220, FZC76_01280, FZC76_02215, ctaG, ctaF, B4U37_09245, ctaD, coxB, ctaB, ctaA, FZC76_02715, GCA_001636495_03407, FZC76_17965, FZC76_13420 -> Electron transport chain, and Antiporter activity
GCA_001636495_00335, FZC76_19940, GCA_001636495_00384, GCA_001636495_00385, GCA_001636495_00386, GCA_001636495_00387, FZC76_22580, FZC75_21235, nuoA, nuoB, GCA_001636495_00851, nuoD, nuoH, nuoI, FZC76_05350, nuoK, nuoL, FZC76_05365, nuoN, FZC76_06645, GCA_001636495_02100, FZC76_11825, B4U37_12715, FZC76_11835, FZC76_19010, FZC76_01215, FZC76_01220, FZC76_01280, FZC76_02215, ctaG, ctaF, B4U37_09245, ctaD, coxB, ctaB, ctaA, FZC76_02715, GCA_001636495_03407, FZC76_17965, FZC76_13420 -> Electron transport chain, and Peptidase M16, C-terminal
GCA_001636495_00335, FZC76_19940, FZC76_22580, FZC75_21235, nuoA, nuoB, GCA_001636495_00851, nuoD, nuoH, nuoI, FZC76_05350, nuoK, nuoL, FZC76_05365, nuoN, GCA_001636495_02100, FZC76_01215, FZC76_01220, FZC76_01280, FZC76_02715, GCA_001636495_03407, FZC76_13420 -> Mixed, incl. Quinone binding, and Peptidase M16, C-terminal
nuoA, nuoB, GCA_001636495_00851, nuoD, nuoH, nuoI, FZC76_05350, nuoK, nuoL, FZC76_05365, nuoN -> Quinone binding
GCA_001636495_00335, FZC76_19940, FZC76_01215, FZC76_01220, FZC76_02715 -> Peptidase M16, C-terminal, and FAD binding domain
GCA_001636495_00384, GCA_001636495_00385, GCA_001636495_00386, GCA_001636495_00387, FZC76_06645, FZC76_11825, B4U37_12715, FZC76_11835, FZC76_19010, FZC76_02215, ctaG, ctaF, B4U37_09245, ctaD, coxB, ctaB, ctaA, FZC76_17965 -> Mixed, incl. Cytochrome-c oxidase activity, and Copper chaperone SCO1/SenC
GCA_001636495_00386, FZC76_06645, FZC76_11825, B4U37_12715, FZC76_11835, ctaF, B4U37_09245, ctaD, coxB, ctaB -> Cytochrome-c oxidase activity, and Cytochrome b/b6-like domain superfamily
FZC76_06645, FZC76_11825, B4U37_12715, FZC76_11835, coxB -> Cytochrome c-like domain, and Rieske [2Fe-2S] iron-sulphur domain
GCA_001636495_00386, ctaF, B4U37_09245, ctaD, ctaB -> Cytochrome-c oxidase activity
FZC76_16550, FZC76_16555, FZC76_16560, FZC76_16565, FZC76_16570, FZC76_16580 -> Antiporter activity
cydC, cydD, FZC76_09635, FZC76_09630, FZC76_00335, FZC76_00340 -> Cytochrome complex, and Cytochrome ubiquinol oxidase subunit 2
FZC76_21260, FZC76_05115, FZC76_06260, FZC76_15890, FZC76_16220, FZC76_16275, GCA_001636495_01552, FZC76_09200, FZC76_09195, FZC76_09190, FZC75_13575, B4U37_15410, FZC76_07445, B4U37_14865, FZC76_10500, FZC76_11435, resA, FZC76_11490, ccsB, FZC76_11500, FZC76_11505, FZC76_11690, FZC76_11695, FZC76_11820, FZC76_00760, FZC76_02200, FZC76_02275, FZC76_02305, FZC76_02310, typA, FZC75_06345, FZC76_17345, hpr, GCA_001636495_03843, FZC76_12310, FZC76_12430, FZC76_12770 -> Mostly uncharacterized, incl. Acetoin metabolic process, and Protein-containing complex assembly
FZC76_21260, FZC76_05115, FZC76_06260, FZC76_15890, FZC76_16220, FZC76_16275, FZC75_13575, B4U37_15410, FZC76_07445, B4U37_14865, FZC76_10500, FZC76_11435, resA, FZC76_11490, ccsB, FZC76_11500, FZC76_11505, FZC76_11690, FZC76_11695, FZC76_11820, FZC76_00760, FZC76_02200, FZC76_02275, FZC76_17345, hpr, GCA_001636495_03843, FZC76_12310, FZC76_12430, FZC76_12770 -> Mostly uncharacterized, incl. Cytochrome complex assembly, and YtkA-like
FZC76_21260, FZC76_05115, FZC76_06260, FZC76_15890, FZC76_16275, FZC75_13575, B4U37_15410, FZC76_07445, B4U37_14865, FZC76_10500, FZC76_11690, FZC76_11695, FZC76_11820, FZC76_00760, FZC76_02200, FZC76_02275, FZC76_17345, hpr, GCA_001636495_03843, FZC76_12310, FZC76_12430, FZC76_12770 -> Mostly uncharacterized, incl. YtkA-like, and Sporulation
FZC76_21260, FZC76_15890, FZC76_16275, FZC76_07445, B4U37_14865, FZC76_10500, FZC76_00760, FZC76_02200, FZC76_02275, GCA_001636495_03843, FZC76_12310, FZC76_12430, FZC76_12770 -> Mixed, incl. YtkA-like, and YugN-like family
FZC76_21260, FZC76_16275, B4U37_14865, FZC76_02200, FZC76_12310 -> Mixed, incl. YugN-like family, and Zinc-ribbon containing domain
rpsI, rpsF, ndk, rpsP, rpsN -> Mixed, incl. UTP metabolic process, and Translation elongation factor EF1B/ribosomal protein S6
FZC76_05115, FZC75_13575, B4U37_15410, FZC76_11820, hpr -> Mixed, incl. Transcriptional regulator MarR-type, conserved site, and SIS domain superfamily
resA, FZC76_11490, ccsB, FZC76_11500, FZC76_11505 -> Cytochrome complex assembly, and PAS fold
GCA_001636495_01966, FZC76_07355, FZC76_07150, FZC76_07145, FZC76_07140 -> Mixed, incl. PhoU domain, and Metallo-beta-lactamase
FZC76_14720, FZC76_16635, GCA_001636495_01351, FZC76_16645, GCA_001636495_01353, FZC76_10575, FZC76_11165, FZC76_11180, FZC76_11185, FZC76_11190, GCA_001636495_02364, FZC76_11200, GCA_001636495_02366, FZC76_11205, FZC76_11510, FZC76_11515, GCA_001636495_02440, sigX, GCA_001636495_02442, GCA_001636495_02443, FZC76_11530, FZC76_11535, FZC76_19370, FZC76_02190, fabG-2, lepB-3, FZC76_17190, GCA_001636495_03666, FZC76_17170, FZC76_17165 -> Mostly uncharacterized, incl. Short-chain dehydrogenase/reductase SDR, and Sister chromatid cohesion
FZC76_14720, FZC76_10575, FZC76_11165, FZC76_11180, FZC76_11185, FZC76_11190, GCA_001636495_02364, FZC76_11200, GCA_001636495_02366, FZC76_11205, FZC76_19370, FZC76_02190 -> Mixed, incl. Sister chromatid cohesion, and CAP domain
FZC76_11180, FZC76_11185, FZC76_11190, GCA_001636495_02364, FZC76_11200, GCA_001636495_02366, FZC76_11205 -> Mixed, incl. Coenzyme F420 binding, and Peptidase S51
FZC76_14720, FZC76_10575, FZC76_11165, FZC76_19370, FZC76_02190 -> Sister chromatid cohesion, and CAP domain
FZC76_11510, FZC76_11515, GCA_001636495_02440, sigX, GCA_001636495_02442, GCA_001636495_02443, FZC76_11530, FZC76_11535, fabG-2, lepB-3, FZC76_17190, GCA_001636495_03666, FZC76_17170, FZC76_17165 -> Mostly uncharacterized, incl. Histidinol-phosphatase activity, and 3-hydroxybutyrate dehydrogenase activity
FZC76_11510, FZC76_11515, GCA_001636495_02440, sigX, GCA_001636495_02442, GCA_001636495_02443, FZC76_11530 -> Mixed, incl. 3-hydroxybutyrate dehydrogenase activity, and ECF transporter, substrate-specific component
fabG-2, lepB-3, FZC76_17190, GCA_001636495_03666, FZC76_17170 -> Mixed, incl. Peptidase S26A, signal peptidase I, lysine active site, and 3-oxoacyl-[acyl-carrier-protein] reductase (NADPH) activity
GCA_001636495_00731, FZC76_04710, uvsE-2, cls, FZC76_07740, psd, FZC76_12040, FZC76_12045, B4U37_12490, FZC76_12060, FZC76_12070, FZC76_12075, FZC76_12080, GCA_001636495_02556, FZC76_12085, GCA_001636495_02558, FZC76_12100, GCA_001636495_02560, GCA_001636495_02561, FZC76_03710, pepF-3, cls-2, GCA_001636495_03696, FZC76_17015 -> Mixed, incl. Glycerolipid biosynthetic process, and Peptidase M32, carboxypeptidase Taq
GCA_001636495_00731, FZC76_04710, uvsE-2, cls, FZC76_12040, FZC76_12045, B4U37_12490, FZC76_12060, FZC76_12070, FZC76_12075, FZC76_12080, GCA_001636495_02556, FZC76_12085, GCA_001636495_02558, FZC76_12100, GCA_001636495_02560, GCA_001636495_02561, cls-2 -> Mixed, incl. Cardiolipin synthase, and Metalloexopeptidase activity
FZC76_12060, FZC76_12070, FZC76_12075, FZC76_12080, GCA_001636495_02556, FZC76_12085, GCA_001636495_02558, FZC76_12100, GCA_001636495_02560, GCA_001636495_02561 -> Mixed, incl. Dynamin family, and Carboxypeptidase Taq (M32) metallopeptidase
FZC76_12085, GCA_001636495_02558, FZC76_12100, GCA_001636495_02560, GCA_001636495_02561 -> Mixed, incl. Dynamin family, and Transsulfuration
FZC76_12060, FZC76_12070, FZC76_12075, FZC76_12080, GCA_001636495_02556 -> Mixed, incl. Carboxypeptidase Taq (M32) metallopeptidase, and Thiolase-like
GCA_001636495_00731, FZC76_04710, uvsE-2, cls, FZC76_12040, cls-2 -> Mixed, incl. Cardiolipin synthase, and THUMP domain
FZC76_07740, psd, FZC76_03710, pepF-3, GCA_001636495_03696, FZC76_17015 -> Mixed, incl. Oligopeptidase F, and Amidohydrolase
FZC76_10570, ypdA, FZC76_11855, FZC76_11865, dapB, mgsA, bshB1, bshA, GCA_001636495_02514, GCA_001636495_02516, panB, panC, panD, GCA_001636495_02521, FZC76_11920, GCA_001636495_02523, FZC76_11940, GCA_001636495_02528, FZC76_12275, FZC76_19205, FZC76_19215, bshB2, GCA_001636495_03122 -> Mixed, incl. Glycoside metabolic process, and Pantothenate biosynthesis
FZC76_10570, ypdA, FZC76_11855, FZC76_11865, dapB, mgsA, bshB1, bshA, GCA_001636495_02514, FZC76_12275, FZC76_19205, FZC76_19215, bshB2, GCA_001636495_03122 -> Mixed, incl. Glycoside metabolic process, and Disulphide isomerase
FZC76_11865, dapB, mgsA, bshB1, bshA, GCA_001636495_02514 -> Mixed, incl. Bacillithiol metabolic process, and RNA adenylyltransferase activity
FZC76_10570, ypdA, FZC76_12275, FZC76_19205, FZC76_19215, bshB2, GCA_001636495_03122 -> Mixed, incl. Disulphide isomerase, and Glycoside metabolic process
GCA_001636495_02516, panB, panC, panD, GCA_001636495_02521 -> Pantothenate biosynthesis, and Establishment of competence for transformation
